Carbon fixation pathways in prokaryotes - Staphylococcus lloydii
KEGG pathway sllo00720
Organism: Staphylococcus lloydii (Prokaryotes > Bacteria > Bacilli > Staphylococcus)
The steps and any description are KEGG's general ones. This genome's genes are matched to them by orthology.
Class: Metabolism > Energy metabolism

Carbon fixation is an important pathway for autotrophs living in various environments. Plants and cyanobacteria fix CO2 as organic compounds using solar energy mainly by the reductive pentose phosphate cycle (also called Calvin cycle, Calvin-Benson cycle, or Calvin-Benson-Bassham cycle). There are, at least, five additional carbon fixation pathways known to exist in autotrophic bacteria and archaea, which differ in reducing compounds, energy source, and oxygen sensitivity of enzymes. (i) The reductive citric acid cycle (Arnon-Buchanan cycle) is found in microaerophiles and anaerobes, such as green sulfur bacteria. In one complete turn of this cycle, four molecules of CO2 are fixed by the enzymes that are sensitive to oxygen, resulting in the production of one molecule of oxaloacetate, which is itself an intermediate of the cycle. (ii) The reductive acetyl-CoA pathway (Wood-Ljungdahl pathway) is found in strictly anaerobic bacteria and archaea (Proteobacteria, Planctomycetes, Spirochaetes, and Euryarchaeota), some of which are methane-forming. A bifunctional enzyme, carbon monoxide dehydrogenase/acetyl-CoA synthase, catalyzes the reactions from CO2 to CO and from CO2 to a methyl group, and then to generate acetyl-CoA. (iii) The 3-hydroxypropionate bicycle is found in some green non-sulphur bacteria of the family Chloroflexaceae. In one complete turn of this bicycle, three molecules of bicarbonate are converted into one molecule of pyruvate. In addition, this bicycle provides the secondary benefit of useful intermediates for biosynthesis: acetyl-CoA, glyoxylate, and succinyl-CoA. (iv) The hydroxypropionate-hydroxybutyrate cycle is found in aerobic Crenarchaeota, Acidianus, Metallosphaera, and Sulfolobales. Some of the intermediates and the carboxylation reactions are the same as in the 3-hydroxypropionate bicycle. One complete turn of this cycle generates two molecules of acetyl-CoA, one of which is reutilized in the the cycle and the other is removed for cell material biosynthesis. (v) The dicarboxylate-hydroxybutyrate cycle was named after its intermediates: succinate (a kind of dicarboxylate) and hydroxybutyrate. This cycle has been found only in Ignicoccus hospitals, a strictly anaerobic hyperthermophilic archaea. Recent genome study suggests that this cycle may exist in Desulfurococcales (to which Ignicoccus belongs) and Thermoproteales (a taxon close to the origin of archaea). The first half of the cycle, from acetyl-CoA to succinate-CoA, corresponds to the reductive citric acid cycle and the latter half of the cycle, from succinate-CoA to two molecules of acetyl-CoA, corresponds to the hydroxypropionate-hydroxybutyrate cycle.

Phosphate acetyltransferase-acetate kinase pathway, acetyl-CoA => acetate (module M00579, complete in this genome):
1. Acetyl-CoA <=> Acetyl phosphate. Acetyl-CoA + Orthophosphate <=> CoA + Acetyl phosphate (R00230, EC 2.3.1.8). Catalysed by phosphate acetyltransferase: pta (ISP08_10770).
2. Acetyl phosphate <=> Acetate. ATP + Acetate <=> ADP + Acetyl phosphate (R00315, EC 2.7.2.1). Catalysed by acetate kinase: ISP08_05725.

Reductive citrate cycle (Arnon-Buchanan cycle) (module M00173, partly present):
1. Acetyl-CoA => Pyruvate. 2 Reduced ferredoxin + Acetyl-CoA + CO2 + 2 H+ <=> 2 Oxidized ferredoxin + Pyruvate + CoA (R01196, EC 1.2.7.11). Catalysed by 2-oxoglutarate/2-oxoacid ferredoxin oxidoreductase subunit alpha: ISP08_07660; 2-oxoglutarate/2-oxoacid ferredoxin oxidoreductase subunit beta: ISP08_07655.
2. Pyruvate => Phosphoenolpyruvate. ATP + Pyruvate + Orthophosphate <=> AMP + Phosphoenolpyruvate + Diphosphate (R00206, EC 2.7.9.1). Catalysed by pyruvate, orthophosphate dikinase: ISP08_01770.
3. Phosphoenolpyruvate => Oxaloacetate. Reaction R00345. No gene is listed for this step.
Alternative to steps 2-3: Pyruvate => Oxaloacetate. ATP + Pyruvate + HCO3- <=> ADP + Orthophosphate + Oxaloacetate (R00344, EC 6.4.1.1). Catalysed by pyruvate carboxylase: ISP08_08440.
4. Oxaloacetate => (S)-Malate. (S)-Malate + NAD+ <=> Oxaloacetate + NADH + H+ (R00342, EC 1.1.1.37). Catalysed by malate dehydrogenase: mdh (ISP08_01095).
5. (S)-Malate <=> Fumarate. (S)-Malate <=> Fumarate + H2O (R01082, EC 4.2.1.2). Catalysed by fumarate hydratase, class II: fumC (ISP08_05065).
6. Fumarate <=> Succinate. Quinone + Succinate <=> Hydroquinone + Fumarate (R02164, EC 1.3.5.1). Catalysed by succinate dehydrogenase flavoprotein subunit: sdhA (ISP08_08310); succinate dehydrogenase iron-sulfur subunit: sdhB (ISP08_08305); succinate dehydrogenase cytochrome b subunit: ISP08_08315.
7. Succinate => Succinyl-CoA. ATP + Succinate + CoA <=> ADP + Orthophosphate + Succinyl-CoA (R00405, EC 6.2.1.5). Catalysed by succinyl-CoA synthetase alpha subunit: sucD (ISP08_07875); succinyl-CoA synthetase beta subunit: sucC (ISP08_07880).
8. Succinyl-CoA => 2-Oxoglutarate. 2 Reduced ferredoxin + Succinyl-CoA + CO2 + 2 H+ <=> 2 Oxidized ferredoxin + 2-Oxoglutarate + CoA (R01197, EC 1.2.7.11, 1.2.7.3). Catalysed by 2-oxoglutarate/2-oxoacid ferredoxin oxidoreductase subunit alpha: ISP08_07660; 2-oxoglutarate/2-oxoacid ferredoxin oxidoreductase subunit beta: ISP08_07655.
9. 2-Oxoglutarate => Isocitrate. Isocitrate + NADP+ <=> 2-Oxoglutarate + CO2 + NADPH + H+ (R00267, EC 1.1.1.42). Catalysed by isocitrate dehydrogenase: icd (ISP08_05810).
10. Isocitrate => cis-Aconitate. Isocitrate <=> cis-Aconitate + H2O (R01900, EC 4.2.1.3). Catalysed by aconitate hydratase A / 2-methylisocitrate dehydratase: acnA (ISP08_07380).
11. cis-Aconitate => Citrate. Citrate <=> cis-Aconitate + H2O (R01325, EC 4.2.1.3). Catalysed by aconitate hydratase A / 2-methylisocitrate dehydratase: acnA.
12. Citrate => (3S)-Citryl-CoA. Reaction R01322. No gene is listed for this step.
13. (3S)-Citryl-CoA => Oxaloacetate + Acetyl-CoA. Reaction R00354. No gene is listed for this step.

Further reactions:
Acetyl-CoA => Malonyl-CoA. ATP + Acetyl-CoA + HCO3- <=> ADP + Orthophosphate + Malonyl-CoA (R00742, EC 6.4.1.2). Catalysed by acetyl-CoA carboxylase, biotin carboxylase subunit: ISP08_06225, accC (ISP08_06595); acetyl-CoA carboxylase carboxyl transferase subunit alpha: ISP08_05785; acetyl-CoA carboxylase carboxyl transferase subunit beta: ISP08_05780; acetyl-CoA carboxylase biotin carboxyl carrier protein: ISP08_06220, accB (ISP08_06590).
Acetoacetyl-CoA => Acetyl-CoA. 2 Acetyl-CoA <=> CoA + Acetoacetyl-CoA (R00238, EC 2.3.1.9). Catalysed by acetyl-CoA C-acetyltransferase: ISP08_02245, ISP08_10860.
Formate + Tetrahydrofolate => 10-Formyltetrahydrofolate. Tetrahydrofolate + Formate + ATP <=> ADP + Orthophosphate + 10-Formyltetrahydrofolate (R00943, EC 6.3.4.3). Catalysed by formate--tetrahydrofolate ligase: ISP08_05615.
10-Formyltetrahydrofolate => 5,10-Methenyltetrahydrofolate. 5,10-Methenyltetrahydrofolate + H2O <=> 10-Formyltetrahydrofolate + H+ (R01655, EC 3.5.4.9). Catalysed by methylenetetrahydrofolate dehydrogenase (NADP+) / methenyltetrahydrofolate cyclohydrolase: folD (ISP08_08690).
5,10-Methenyltetrahydrofolate => 5,10-Methylenetetrahydrofolate. 5,10-Methylenetetrahydrofolate + NADP+ <=> 5,10-Methenyltetrahydrofolate + NADPH (R01220, EC 1.5.1.5). Catalysed by methylenetetrahydrofolate dehydrogenase (NADP+) / methenyltetrahydrofolate cyclohydrolase: folD.
Acetate => Acetyl-CoA. ATP + Acetate + CoA <=> AMP + Diphosphate + Acetyl-CoA (R00235, EC 6.2.1.1). Catalysed by acetyl-CoA synthetase: acsA (ISP08_05610), ISP08_12140.

Compounds on the reference map, across all species:
CO2; Pyruvate; Acetyl-CoA; 2-Oxoglutarate; Acetate; Oxaloacetate; Succinate; Glyoxylate; Formate; Phosphoenolpyruvate; Malonyl-CoA; Succinyl-CoA; Propanoyl-CoA; Tetrahydrofolate; Fumarate; 5,10-Methylenetetrahydrofolate; (S)-Malate; Citrate; 3-Oxopropanoate; Acetyl phosphate; Succinate semialdehyde; 10-Formyltetrahydrofolate; CO; HCO3-; Isocitrate; Acetoacetyl-CoA; cis-Aconitate; 5-Methyltetrahydrofolate; 5,10-Methenyltetrahydrofolate; (3S)-Citryl-CoA; (S)-Methylmalonyl-CoA; Crotonoyl-CoA; Propenoyl-CoA; 4-Hydroxybutanoic acid; (3S)-Citramalyl-CoA; 3-Hydroxypropanoate; (S)-3-Hydroxybutanoyl-CoA; (R)-Methylmalonyl-CoA; L-Malyl-CoA; 3-Hydroxypropionyl-CoA; L-erythro-3-Methylmalyl-CoA; 2-Methylfumaryl-CoA; 4-Hydroxybutyryl-CoA; 3-Methylfumaryl-CoA

Modules complete in this genome:
Phosphate acetyltransferase-acetate kinase pathway, acetyl-CoA => acetate (M00579)

Related pathways:
Carbon fixation by Calvin cycle
